FoxO signaling pathway - Branchiostoma floridae (Florida lancelet)
KEGG pathway bfo04068
Organism: Branchiostoma floridae (Florida lancelet) (Eukaryotes > Animals > other Chordates > Cephalochordates)
The steps and any description are KEGG's general ones. This genome's genes are matched to them by orthology.
Class: Environmental Information Processing > Signal transduction

The forkhead box O (FOXO) family of transcription factors regulates the expression of genes in cellular physiological events including apoptosis, cell-cycle control, glucose metabolism, oxidative stress resistance, and longevity. A central regulatory mechanism of FOXO proteins is phosphorylation by the serine-threonine kinase Akt/protein kinase B (Akt/PKB), downstream of phosphatidylinositol 3-kinase (PI3K), in response to insulin or several growth factors. Phosphorylation at three conserved residues results in the export of FOXO proteins from the nucleus to the cytoplasm, thereby decreasing expression of FOXO target genes. In contrast, the stress-activated c-Jun N-terminal kinase (JNK) and the energy sensing AMP-activated protein kinase (AMPK), upon oxidative and nutrient stress stimuli phosphorylate and activate FoxOs. Aside from PKB, JNK and AMPK, FOXOs are regulated by multiple players through several post-translational modifications, including phosphorylation, but also acetylation, methylation and ubiquitylation.

Interactions and regulation (reference wiring, genes placed by orthology):
118430343 [TGFB3] activates 118405617 [TGFBR1]/118403077 [TGFBR2].
118405617 [TGFBR1]/118403077 [TGFBR2] activates 118411260 [SMAD3].
ADP activates 118432534 [STK11].
118432534 [STK11] activates 118431728 [PRKAA]/118412602 [PRKAB]/118424034 [PRKAG] and 118422433 [FOXO3] by phosphorylation.
118431728 [PRKAA]/118412602 [PRKAB]/118424034 [PRKAG] activates 118422433 [FOXO3] by phosphorylation.
AMP activates 118432534 [STK11].
118412430 [SMAD4] activates 118411260 [SMAD3].
118411418 [JNK] activates 118422433 [FOXO3] by phosphorylation.
118425717 [NLK] inhibits 118422433 [FOXO3] by phosphorylation.
118410612 [INSR] activates 118404526 [IRS1].
118404526 [IRS1] activates 118430307 [PIK3CA_B_D]/118430400 [PIK3CA_B_D]/118432571 [PIK3R1_2_3].
118430307 [PIK3CA_B_D]/118430400 [PIK3CA_B_D]/118432571 [PIK3R1_2_3] activates Phosphatidylinositol-3,4,5-trisphosphate.
Phosphatidylinositol-3,4,5-trisphosphate activates 118428892 [PDPK1].
118428892 [PDPK1] activates 118411310 [IKBKB], 118412491 [AKT] and 118409654 [SGK3] by phosphorylation.
118409654 [SGK3] inhibits 118422433 [FOXO3] by phosphorylation.
118412491 [AKT] activates 118411310 [IKBKB] by phosphorylation.
118412491 [AKT] inhibits 118422433 [FOXO3] by phosphorylation.
118411310 [IKBKB] inhibits 118422433 [FOXO3] by phosphorylation.
118411310 [IKBKB] inhibits 118411114 [PTEN].
118411114 [PTEN] inhibits Phosphatidylinositol-3,4,5-trisphosphate by dephosphorylation.
118404594 [SETD7] inhibits 118422433 [FOXO3] by methylation.
L-Glutamate activates 118422754 [GRM1].
118422754 [GRM1] binds 118403689 [HOMER]/118406526 [HOMER].
118403689 [HOMER]/118406526 [HOMER] indirectly activates 118430307 [PIK3CA_B_D]/118430400 [PIK3CA_B_D]/118432571 [PIK3R1_2_3].
118416014 [P38]/118410513 [P38] activates 118422433 [FOXO3] by phosphorylation.
118403845 [CDK2] inhibits 118422433 [FOXO3] by phosphorylation.
118414541 [PRMT1]/118403126 [PRMT1]/118409797 [PRMT1] activates 118422433 [FOXO3] by methylation.
118408349 [USP7] inhibits 118422433 [FOXO3].
118422433 [FOXO3] induces expression of 118428035 [CCNB3], 118406671 [CCND2], 118419599 [CCNG2], 118406300 [CDKN1B], 118407845 [PLK1]/118428003 [PLK2]/118420242 [PLK4], 118426825 [TNFSF10] group (118426825 [TNFSF10], 118427973 [TNFSF10], 118419669 [TNFSF10], 118428317 [TNFSF10], 118429732 [TNFSF10], 118429733 [TNFSF10]), 118403018 [BCL6]/118415054 [BCL6], 118413284 [BNIP3], 118411982 [ATG12], 118417760 [GABARAP]/118430666 [GABARAP], 118406804 [katE], 118423328 [SOD2], 118422781 [ATM], 118418588 [pckA], 118403330 [G6PC], 118403389 [S1PR1] group (118403389 [S1PR1], 118413367 [S1PR1], 118406882 [S1PR1], 118408465 [S1PR1], 118409078 [S1PR1], 118424406 [S1PR1], 118417651 [S1PR1], 118421205 [S1PR1], 118430512 [S1PR1], 118422693 [S1PR1]) and 118404270 [FBXO25_32].
118405919 [EGFR]/118406087 [EGFR] activates 118428890 [GRB2].
118428890 [GRB2] activates 118424528 [SOS].
118424528 [SOS] activates 118413193 [KRAS]/118430016 [NRAS].
118413193 [KRAS]/118430016 [NRAS] activates 118416519 [BRAF].
118416519 [BRAF] activates 118408739 [MAP2K1] by phosphorylation.
118408739 [MAP2K1] activates 118425949 [ERK] by phosphorylation.
118425949 [ERK] inhibits 118422433 [FOXO3] by phosphorylation.

Genes:
118430343: transforming growth factor beta-2 proprotein-like isoform X1 [K13377]
118405617: TGF-beta receptor type-1-like isoform X1 [K04674; EC 2.7.11.30]
118403077: TGF-beta receptor type-2-like isoform X1 [K04388; EC 2.7.11.30]
118412430: mothers against decapentaplegic homolog 4-like isoform X1 [K04501]
118411260: mothers against decapentaplegic homolog 3-like [K23605]
118432534: serine/threonine-protein kinase stk11-like [K07298; EC 2.7.11.1]
118431728: 5'-AMP-activated protein kinase catalytic subunit alpha-2-like isoform X1 [K07198; EC 2.7.11.31]
118412602: 5'-AMP-activated protein kinase subunit beta-2-like isoform X1 [K07199]
118424034: 5'-AMP-activated protein kinase subunit gamma-1-like isoform X1 [K07200]
118425717: serine/threonine-protein kinase NLK-like isoform X1 [K04468; EC 2.7.11.24]
118432549: S-phase kinase-associated protein 2-like isoform X1 [K03875]
118406381: E3 ubiquitin-protein ligase Mdm2-like isoform X1 [K06643; EC 2.3.2.27]
118404594: histone-lysine N-methyltransferase SETD7-like [K11431; EC 2.1.1.364]
118419748: CREB-binding protein-like isoform X1 [K04498; EC 2.3.1.48]
118410981: NAD-dependent protein deacetylase sirtuin-1-like [K11411; EC 2.3.1.286]
118408349: ubiquitin carboxyl-terminal hydrolase 7-like [K11838; EC 3.4.19.12]
118411418: mitogen-activated protein kinase 8-like isoform X1 [K04440; EC 2.7.11.24]
118407319: bombyxin B-2 homolog [K05459]
118410612: insulin-like peptide receptor isoform X1 [K04527; EC 2.7.10.1]
118404526: insulin receptor substrate 1-B-like isoform X1 [K16172]
118430307: phosphatidylinositol 4,5-bisphosphate 3-kinase catalytic subunit delta isoform-like [K00922; EC 2.7.1.153]
118430400: phosphatidylinositol 4,5-bisphosphate 3-kinase catalytic subunit alpha isoform-like [K00922; EC 2.7.1.153]
118432571: phosphatidylinositol 3-kinase regulatory subunit alpha-like isoform X1 [K02649]
118428892: 3-phosphoinositide-dependent protein kinase 1-like isoform X1 [K06276; EC 2.7.11.1]
118411310: inhibitor of nuclear factor kappa-B kinase subunit alpha-like isoform X1 [K07209; EC 2.7.11.10]
118411114: phosphatidylinositol 3,4,5-trisphosphate 3-phosphatase and dual-specificity protein phosphatase PTEN-like isoform X1 [K01110; EC 3.1.3.16, 3.1.3.48, 3.1.3.67]
118412491: RAC-gamma serine/threonine-protein kinase-like isoform X1 [K04456; EC 2.7.11.1]
118409654: serine/threonine-protein kinase Sgk3-like [K13304; EC 2.7.11.1]
118422433: forkhead box protein O3-like [K09408]
118422754: metabotropic glutamate receptor 1-like [K04603]
118403689: homer protein homolog 2-like [K15010]
118406526: homer protein homolog 2-like isoform X1 [K15010]
118405919: epidermal growth factor receptor-like [K04361; EC 2.7.10.1]
118406087: epidermal growth factor receptor-like [K04361; EC 2.7.10.1]
118428890: growth factor receptor-bound protein 2-like [K04364]
118424528: son of sevenless homolog 2-like isoform X1 [K03099]
118413193: GTPase HRas-like [K07827]
118430016: GTPase HRas [K07828]
118416519: serine/threonine-protein kinase B-raf-like [K04365; EC 2.7.11.1]
118408739: LOW QUALITY PROTEIN: dual specificity mitogen-activated protein kinase kinase 1-like [K04368; EC 2.7.12.2]
118425949: mitogen-activated protein kinase 1-like [K04371; EC 2.7.11.24]
118416014: mitogen-activated protein kinase 14-like [K04441; EC 2.7.11.24]
118410513: mitogen-activated protein kinase 14-like [K04441; EC 2.7.11.24]
118403845: cyclin-dependent kinase 2-like isoform X1 [K02206; EC 2.7.11.22]
118414541: protein arginine N-methyltransferase 1-like isoform X1 [K11434; EC 2.1.1.319]
118403126: protein arginine N-methyltransferase 1-like [K11434; EC 2.1.1.319]
118409797: protein arginine N-methyltransferase 1-like [K11434; EC 2.1.1.319]
118415699: forkhead box protein G1-like [K09385]
118428035: G2/mitotic-specific cyclin-B3-like [K21771]
118406671: G1/S-specific cyclin-D2-like [K10151]
118419599: cyclin-G1-like isoform X1 [K10146]
118406300: cyclin-dependent kinase inhibitor 1B-like [K06624]
118407845: serine/threonine-protein kinase PLK1-like [K06631; EC 2.7.11.21]
118428003: serine/threonine-protein kinase PLK2-like [K08861; EC 2.7.11.21]
118420242: serine/threonine-protein kinase PLK4-like [K08863; EC 2.7.11.21]
118426825: tumor necrosis factor ligand superfamily member 10-like [K04721]
118427973: tumor necrosis factor ligand superfamily member 10-like [K04721]
118419669: tumor necrosis factor ligand superfamily member 10-like [K04721]
118428317: tumor necrosis factor ligand superfamily member 10-like [K04721]
118429732: tumor necrosis factor ligand superfamily member 10-like [K04721]
118429733: tumor necrosis factor ligand superfamily member 10-like [K04721]
118403018: zinc finger protein 483-like [K15618]
118415054: B-cell lymphoma 6 protein-like isoform X1 [K15618]
118413284: BCL2/adenovirus E1B 19 kDa protein-interacting protein 3-like isoform X1 [K15464]
118411982: ubiquitin-like protein ATG12 [K08336]
118417760: gamma-aminobutyric acid receptor-associated protein-like 2 [K08341]
118430666: gamma-aminobutyric acid receptor-associated protein [K08341]
118406804: catalase-like isoform X1 [K03781; EC 1.11.1.6]
118423328: superoxide dismutase [Mn], mitochondrial-like [K04564; EC 1.15.1.1]
118422781: serine-protein kinase ATM-like [K04728; EC 2.7.11.1]
118418588: LOW QUALITY PROTEIN: phosphoenolpyruvate carboxykinase [GTP], mitochondrial-like [K01596; EC 4.1.1.32]
118403330: glucose-6-phosphatase 3-like [K01084; EC 3.1.3.9]
118403389: sphingosine 1-phosphate receptor 1-like [K04288]
118413367: sphingosine 1-phosphate receptor 1-like [K04288]
118406882: melanocyte-stimulating hormone receptor-like [K04288]
118408465: sphingosine 1-phosphate receptor 2-like [K04288]
118409078: adenosine receptor A2a-like [K04288]
118424406: cannabinoid receptor 2-like [K04288]
118417651: adenosine receptor A2b-like [K04288]
118421205: rhodopsin, GQ-coupled-like [K04288]
118430512: uncharacterized protein LOC118430512 [K04288]
118422693: sphingosine 1-phosphate receptor 1-like [K04288]
118404270: F-box only protein 32-like isoform X1 [K10305]
